MapMan bin: RNA biosynthesis > RNA polymerase II-dependent transcription > transcription elongation > ELONGATOR transcription elongation complex > component ELP1
Species: Actinidia chinensis
Database: MapMan bin assignment (PLAZA 5.0)
Identifier: 15.3.5.2.1
Parent bin: RNA biosynthesis > RNA polymerase II-dependent transcription > transcription elongation > ELONGATOR transcription elongation complex

Genes assigned to this bin (1):
- Actinidia07718
